Organism: Ophiocordyceps unilateralis. Proteins placed by automatic annotation (unreviewed entries).

Member. Genes: XA68_14430 (A0A2A9P913)
  ATP + H2O = ADP + phosphate + H(+) [RHEA:13065]
Other members. Genes: MEF1 (XA68_18275, A0A2A9P3L2)

Pathway: polypeptide chain elongation (protein biosynthesis) in Ophiocordyceps unilateralis.
